MapMan bin: RNA biosynthesis > RNA polymerase III-dependent transcription > TATA-box-binding protein (TBP)
Species: Dioscorea dumetorum
Database: MapMan bin assignment (PLAZA 5.0)
Identifier: 15.4.1
Parent bin: RNA biosynthesis > RNA polymerase III-dependent transcription

Genes assigned to this bin (2):
- DDU274G0361
- DDU693G0580
